# RBAKDN
Organism: Homo sapiens
Evidence: text mining, prediction, high-throughput screens or automatic expansion of pathway diagrams; not curated as such by hand
Identifier: A6NC62
Protein name: RBAK downstream neighbor protein

Text-mined or predicted regulation:
- Transcription factors without a cited paper, each regulates transcription of RBAKDN: SETDB1, ZNF274 [ReMap, DoRothEA confidence D]

Intercellular roles and location: secreted